Organism: Mus musculus
Source: Rat Genome Database disease ontology annotations
Evidence codes: ISO sequence orthology

Genes annotated directly (1):
- Trpv1 (transient receptor potential cation channel, subfamily V, member 1): ISO from CTD PMID:19566590

Disease: Heartburn
Substernal pain or burning sensation, usually associated with regurgitation of gastric juice into the esophagus.
Identifier: DOID:9003181
Synonyms: Pyroses; Pyrosis
Parent terms: is a Digestive Signs and Symptoms
